EMBL GEMs Dyella thiooxydans ATSB10: Vitamins and Cofactor Biosynthesis
Organism: Dyella thiooxydans ATSB10
5 reactions and 3 genes.
The model file names no subsystems; reactions are grouped by the subsystem or pathway that their identifiers have in BiGG, VMH, KEGG or MetaCyc, so a group may be only a fragment of its pathway.

1. Hydroxymethylpyrimidine kinase (CTP)
   4-Amino-5-hydroxymethyl-2-methylpyrimidine + CTP => 4-Amino-2-methyl-5-phosphomethylpyrimidine + CDP + H+  (cytosol)
   Genes: WP_063673857.1

2. Hydroxymethylpyrimidine kinase (UTP)
   4-Amino-5-hydroxymethyl-2-methylpyrimidine + UTP => 4-Amino-2-methyl-5-phosphomethylpyrimidine + H+ + UDP  (cytosol)
   Genes: WP_063673857.1

3. Hydroxymethylpyrimidine kinase (GTP)
   4-Amino-5-hydroxymethyl-2-methylpyrimidine + GTP => 4-Amino-2-methyl-5-phosphomethylpyrimidine + GDP + H+  (cytosol)
   Genes: WP_063673857.1

4. 2C-methyl-D-erythritol 2,4 cyclodiphosphate dehydratase
   2-C-methyl-D-erythritol 2,4-cyclodiphosphate + H+ + Ferredoxin (reduced form 4:2) => 1-hydroxy-2-methyl-2-(E)-butenyl 4-diphosphate + H2O + Ferredoxin (oxidized form 4:2)  (cytosol)
   Genes: WP_063670748.1

5. Phosphopantothenate-cysteine ligase, EC 6.3.2.5
   D-4'-Phosphopantothenate + CTP + L-Cysteine => N-((R)-4-Phosphopantothenoyl)-L-cysteine + CDP + H+ + Phosphate  (cytosol)
   Genes: WP_063673546.1